L-valine biosynthesis in Inhella crocodyli

Class: Amino-acid biosynthesis. Proteins placed by automatic annotation (unreviewed entries).

Sub-pathway: L-valine from pyruvate
Step 1 of 4: acetolactate synthase (EC 2.2.1.6). Genes: ilvN (EOD73_04895, A0A3S2V4R6), EOD73_04900 (A0A3S2XWU6), ilvB (EOD73_01320, A0A437LQK4)
  2 pyruvate + H(+) = (2S)-2-acetolactate + CO2 [RHEA:25249]
Step 2 of 4: ketol-acid reductoisomerase (NADP(+)) (EC 1.1.1.86); ketol-acid reductoisomerase [NAD(P)(+)] (EC 1.1.1.383). Genes: ilvC (EOD73_04890, A0A437LSE9)
  (2R)-2,3-dihydroxy-3-methylbutanoate + NADP(+) = (2S)-2-acetolactate + NADPH + H(+) [RHEA:22068]
  (2R,3R)-2,3-dihydroxy-3-methylpentanoate + NADP(+) = (S)-2-ethyl-2-hydroxy-3-oxobutanoate + NADPH + H(+) [RHEA:13493]
Step 3 of 4: dihydroxy-acid dehydratase (EC 4.2.1.9). Genes: ilvD (EOD73_01125, A0A437LQI4)
  (2R)-2,3-dihydroxy-3-methylbutanoate = 3-methyl-2-oxobutanoate + H2O [RHEA:24809]
  (2R,3R)-2,3-dihydroxy-3-methylpentanoate = (S)-3-methyl-2-oxopentanoate + H2O [RHEA:27694]
